MapMan bin: Cell cycle organisation > cytokinesis > preprophase microtubule organization > mitosis division plane protein (TAN1)
Species: Brachypodium distachyon
Database: MapMan bin assignment (PLAZA 5.0)
Identifier: 13.4.1.3
Parent bin: Cell cycle organisation > cytokinesis > preprophase microtubule organization

Genes assigned to this bin (1):
- LOC100830547 (microtubule-binding protein TANGLED1)
